Pathway: Phosphonate and phosphinate metabolism - Vibrio crassostreae
KEGG pathway vcra00440
Organism: Vibrio crassostreae (Prokaryotes > Bacteria > other Gammaproteobacteria > Vibrio)
Projected from a reference pathway through KEGG orthologs, so not all of it need apply to this organism.
Class: Metabolism > Metabolism of other amino acids

Natural products containing carbon-phosphorous bonds, so-called C-P compounds, are derivatives of phosphonate and phosphinate with substitution of alkyl group for hydrogen of phosphorus-hydrogen bonds. C-P compounds have been found in many organisms, but only protists and bacteria, mostly Actinobacteria, have biosynthetic capacity. A common reaction in the biosynthetic pathway is C-P bond forming reaction from phosphoenolpyruvate (PEP) to phosphonopyruvate (PnPy) catalyzed by PEP phosphomutase. 2-Aminoethylphosphonate (AEP) is the most abundant C-P compound in the natural world. AEP derivatives include phosphonoprotein, phosphonoglycan, and phosphonolipid. Other known C-P compounds are bioactive substances used in medicine (antibiotics) and agriculture (herbicide) such as fosfomycin, FR-33289, rhizocticin, and bialaphos.

Reactions:
- Phosphonoacetaldehyde => Acetaldehyde. Phosphonoacetaldehyde + H2O <=> Acetaldehyde + Orthophosphate (R00747, EC 3.11.1.1). Catalysed by phosphonoacetaldehyde hydrolase: IS519_19835.
- Demethylphosphinothricin => N-Acetyldemethylphosphinothricin. Demethylphosphinothricin + Acetyl-CoA <=> N-Acetyldemethylphosphinothricin + CoA (R08871, EC 2.3.1.183). Catalysed by phosphinothricin acetyltransferase: IS519_00950.
- L-Phosphinothricin => N-Acetylphosphinothricin. Acetyl-CoA + L-Phosphinothricin <=> CoA + N-Acetylphosphinothricin (R08938, EC 2.3.1.183). Catalysed by phosphinothricin acetyltransferase: IS519_00950.
- Methylphosphonate => alpha-D-Ribose 1-methylphosphonate 5-triphosphate. ATP + Methylphosphonate <=> alpha-D-Ribose 1-methylphosphonate 5-triphosphate + Adenine (R10185, EC 2.7.8.37). Catalysed by alpha-D-ribose 1-methylphosphonate 5-triphosphate synthase subunit PhnL: phnL (IS519_23905); alpha-D-ribose 1-methylphosphonate 5-triphosphate synthase subunit PhnI: IS519_23920; alpha-D-ribose 1-methylphosphonate 5-triphosphate synthase subunit PhnH: phnH (IS519_23925); alpha-D-ribose 1-methylphosphonate 5-triphosphate synthase subunit PhnG: phnG (IS519_23930).
- alpha-D-Ribose 1-methylphosphonate 5-triphosphate => alpha-D-Ribose 1-methylphosphonate 5-phosphate. alpha-D-Ribose 1-methylphosphonate 5-triphosphate + H2O <=> alpha-D-Ribose 1-methylphosphonate 5-phosphate + Diphosphate (R10186, EC 3.6.1.63). Catalysed by alpha-D-ribose 1-methylphosphonate 5-triphosphate diphosphatase: phnM (IS519_23900).
- alpha-D-Ribose 1-methylphosphonate 5-phosphate => Methane + alpha-D-Ribose 1,2-cyclic phosphate 5-phosphate. alpha-D-Ribose 1-methylphosphonate 5-phosphate + S-Adenosyl-L-methionine + Reduced acceptor <=> alpha-D-Ribose 1,2-cyclic phosphate 5-phosphate + Methane + L-Methionine + 5'-Deoxyadenosine + Acceptor (R10204, EC 4.7.1.1). Catalysed by alpha-D-ribose 1-methylphosphonate 5-phosphate C-P lyase: IS519_23915.
- alpha-D-Ribose 1,2-cyclic phosphate 5-phosphate => D-Ribose 1,5-bisphosphate. alpha-D-Ribose 1,2-cyclic phosphate 5-phosphate + H2O <=> D-Ribose 1,5-bisphosphate (R10205, EC 3.1.4.55). Catalysed by phosphoribosyl 1,2-cyclic phosphate phosphodiesterase: phnP (IS519_23890).
- 2-Aminoethylphosphonate => Phosphonoacetaldehyde. 2-Aminoethylphosphonate + Pyruvate <=> Phosphonoacetaldehyde + L-Alanine (R04152, EC 2.6.1.37). Catalysed by 2-aminoethylphosphonate-pyruvate transaminase: phnW (IS519_19845).
